Organism: Cardamine hirsuta
Source: MapMan bin assignment (PLAZA 5.0)

Component LHCb1/2/3 (6):
CARHR029510, CARHR029520, CARHR103000, CARHR128500, CARHR267560, CARHR289590

Component LHCb4 (3):
CARHR083270, CARHR135070, CARHR211890

Component LHCb5 (1):
CARHR256300

Component LHCb6 (1):
CARHR016330

MapMan bin: Photosynthesis > photophosphorylation > photosystem II > LHC-II complex
Identifier: 1.1.1.1
Parent bin: Photosynthesis > photophosphorylation > photosystem II
Child terms with annotated genes: Photosynthesis > photophosphorylation > photosystem II > LHC-II complex > component LHCb1/2/3 (6); Photosynthesis > photophosphorylation > photosystem II > LHC-II complex > component LHCb4 (3); Photosynthesis > photophosphorylation > photosystem II > LHC-II complex > component LHCb5 (1); Photosynthesis > photophosphorylation > photosystem II > LHC-II complex > component LHCb6 (1)
